Vesicle trafficking > post-Golgi trafficking > vesicle tethering > GARP/EARP complexes > component VPS52/POK
Asparagus officinalis, MapMan bin assignment (PLAZA 5.0)

Identifier: 22.3.4.8.2
Parent bin: Vesicle trafficking > post-Golgi trafficking > vesicle tethering > GARP/EARP complexes

Genes assigned to this bin (1):
- evm.TU.AsparagusV1_01.1001.V1.1
